A KEGG organism pathway
Organism: Novosphingobium pentaromativorans (Prokaryotes > Bacteria > Alphaproteobacteria > Novosphingobium)
Projected from a reference pathway through KEGG orthologs, so not all of it need apply to this organism.

[Reactions]
  Urea => CO2. Urea + H2O <=> CO2 + 2 Ammonia (R00131, EC 3.5.1.5). Catalysed by urease subunit alpha: ureC (JI59_20995); urease subunit beta: ureB (JI59_20990); urease subunit gamma: ureA (JI59_20985).
  Urea => Urea-1-carboxylate. ATP + Urea + HCO3- <=> ADP + Orthophosphate + Urea-1-carboxylate (R00774, EC 6.3.4.6). Catalysed by urea/guanidine carboxylase: JI59_22410.
  Urea => HCO3-. Urea + 2 H2O <=> HCO3- + 2 Ammonia (R13420, EC 3.5.1.5). Catalysed by urease subunit alpha: ureC; urease subunit beta: ureB; urease subunit gamma: ureA.
  Biuret => Urea-1-carboxylate. Biuret + H2O <=> Urea-1-carboxylate + Ammonia (R05563, EC 3.5.1.84). Catalysed by biuret amidohydrolase: JI59_06550, JI59_06570.
  ATP + Guanidine + HCO3- <=> ADP + Orthophosphate + Carboxyguanidine (R13626, EC 6.3.4.26). Catalysed by urea/guanidine carboxylase: JI59_22410.

This pathway is Atrazine degradation - Novosphingobium pentaromativorans.
KEGG pathway npn00791
Class: Metabolism > Xenobiotics biodegradation and metabolism
